C11orf87
Organism: Homo sapiens
Evidence: text mining, prediction, high-throughput screens or automatic expansion of pathway diagrams; not curated as such by hand
Identifier: Q6NUJ2
Protein name: Uncharacterized protein C11orf87

Text-mined or predicted regulation:
- Transcription factors without a cited paper, each regulates transcription of C11orf87: E2F1, E2F4, EGR1, TP53 [PAZAR, DoRothEA confidence D]